A KEGG organism pathway
Organism: Aeromonas schubertii (Prokaryotes > Bacteria > other Gammaproteobacteria > Aeromonas)
The steps and any description are KEGG's general ones. This genome's genes are matched to them by orthology.
Only part of this genome's gene assignments is listed here.

Reaction sequence 1 (genes listed for only part of it)
1) Pyruvate => (R)-2-Methylmalate. Reaction R07399.
2) (R)-2-Methylmalate <=> 2-Methylmaleate. (R)-2-Methylmalate <=> 2-Methylmaleate + H2O (R03896, EC 4.2.1.35). Catalysed by 3-isopropylmalate/(R)-2-methylmalate dehydratase large subunit: leuC (WL1483_3392); 3-isopropylmalate/(R)-2-methylmalate dehydratase small subunit: leuD (WL1483_732).
3) 2-Methylmaleate <=> D-erythro-3-Methylmalate. 2-Methylmaleate + H2O <=> D-erythro-3-Methylmalate (R03898, EC 4.2.1.35). Catalysed by 3-isopropylmalate/(R)-2-methylmalate dehydratase large subunit: leuC; 3-isopropylmalate/(R)-2-methylmalate dehydratase small subunit: leuD.
4) D-erythro-3-Methylmalate <=> 2-Oxobutanoate. 2-Oxobutanoate + CO2 + NADH + H+ <=> D-erythro-3-Methylmalate + NAD+ (R00994, EC 1.1.1.85). Catalysed by 3-isopropylmalate dehydrogenase: leuB (WL1483_903).

Further reactions
- Pyruvate => (S)-2-Acetolactate. (S)-2-Acetolactate + CO2 <=> 2 Pyruvate (R00226, EC 2.2.1.6). Catalysed by acetolactate synthase I/II/III large subunit: ilvG (WL1483_1907), budB (WL1483_1976), ilvI (WL1483_248); acetolactate synthase I/III small subunit: ilvH (WL1483_218); acetolactate synthase II small subunit: ilvM (WL1483_3006).
- (S)-2-Acetolactate => (R)-Acetoin. (S)-2-Acetolactate <=> (R)-Acetoin + CO2 (R02948, EC 4.1.1.5). Catalysed by acetolactate decarboxylase: budA (WL1483_3191).
- Itaconate <=> Itaconyl-CoA. ATP + Itaconate + CoA <=> ADP + Orthophosphate + Itaconyl-CoA (R02404, EC 6.2.1.5). Catalysed by succinyl-CoA synthetase alpha subunit: sucD (WL1483_650); succinyl-CoA synthetase beta subunit: sucC (WL1483_944).

This pathway is C5-Branched dibasic acid metabolism - Aeromonas schubertii.
KEGG pathway asr00660
Class: Metabolism > Carbohydrate metabolism
